Starch and sucrose metabolism in Saccharomyces eubayanus
Subsystem of ecModel_batch (Yeast-Species-GEMs, ec_Saccharomyces_eubayanus_GEM), a genome-scale metabolic model of Saccharomyces eubayanus. It holds 41 reactions and 37 genes.

1. alpha-glucosidase, EC 3.2.1.10, 3.2.1.20
   H2O + maltose => 2 D-glucose  (cytoplasm)
   Genes: MAL32 or IMA1 or MAL12 or IMA3 or IMA5 or IMA4

2. hexokinase (D-glucose:ATP) (arm)
   ATP + D-glucose => pmet_r_0534  (cytoplasm)
   Genes: YLR446W or GLK1 or HXK1 or HXK2

3. hexokinase (D-glucose:ATP) (No1)
   4.9781e-06 prot_A0A0L8RF89 + pmet_r_0534 => ADP + D-glucose 6-phosphate + H+  (cytoplasm)
   Genes: YLR446W

4. phosphoglucomutase, EC 5.4.2.2
   D-glucose 6-phosphate => D-glucose 1-phosphate  (cytoplasm)
   Genes: PGM2 or PGM1

5. phosphoglucomutase (reversible), EC 5.4.2.2
   D-glucose 1-phosphate => D-glucose 6-phosphate  (cytoplasm)
   Genes: PGM2 or PGM1

6. alpha,alpha-trehalose-phosphate synthase (UDP-forming) (arm)
   D-glucose 6-phosphate + UDP-D-glucose => pmet_r_0195  (cytoplasm)
   Genes: (TPS1 and TPS2 and TSL1) or (TPS1 and TPS2 and TPS3)

7. alpha,alpha-trehalose-phosphate synthase (UDP-forming) (No1)
   pmet_r_0195 + 1.7637e-06 prot_A0A0L8RCU2 + 1.7637e-06 prot_A0A0L8RLU9 + 1.7637e-06 prot_A0A0L8RP32 => alpha,alpha-trehalose 6-phosphate + H+ + UDP  (cytoplasm)
   Genes: TPS1 and TPS2 and TSL1

8. trehalose-phosphatase (arm)
   alpha,alpha-trehalose 6-phosphate + H2O => pmet_r_1051  (cytoplasm)
   Genes: (TPS1 and TPS2 and TSL1) or (TPS1 and TPS2 and TPS3)

9. trehalose-phosphatase (No1)
   1.7637e-06 prot_A0A0L8RCU2 + 1.7637e-06 prot_A0A0L8RLU9 + 1.7637e-06 prot_A0A0L8RP32 + pmet_r_1051 => phosphate + trehalose  (cytoplasm)
   Genes: TPS1 and TPS2 and TSL1

10. alpha,alpha-trehalase, EC 3.2.1.28
   H2O + trehalose => 2 D-glucose  (cytoplasm)
   Genes: NTH1

11. trehalose-phosphatase (No2)
   1.7637e-06 prot_A0A0L8RLU9 + 1.7637e-06 prot_A0A0L8RP32 + pmet_r_1051 => phosphate + trehalose  (cytoplasm)
   Genes: TPS1 and TPS2

12. alpha,alpha-trehalose-phosphate synthase (UDP-forming) (No2)
   pmet_r_0195 + 1.7637e-06 prot_A0A0L8RLU9 + 1.7637e-06 prot_A0A0L8RP32 => alpha,alpha-trehalose 6-phosphate + H+ + UDP  (cytoplasm)
   Genes: TPS1 and TPS2

13. glucose-6-phosphate isomerase (No1)
   D-glucose 6-phosphate + 2.7778e-07 prot_A0A0L8RM19 => D-fructose 6-phosphate  (cytoplasm)
   Genes: PGI1

14. glucose-6-phosphate isomerase (reversible) (No1)
   D-fructose 6-phosphate + 4.2735e-07 prot_A0A0L8RM19 => D-glucose 6-phosphate  (cytoplasm)
   Genes: PGI1

15. UTP-glucose-1-phosphate uridylyltransferase (arm)
   D-glucose 1-phosphate + H+ + UTP => pmet_r_1084  (cytoplasm)
   Genes: YHL012W or UGP1

16. UTP-glucose-1-phosphate uridylyltransferase (No1)
   pmet_r_1084 + 6.9444e-06 prot_A0A0L8RAR8 => diphosphate + UDP-D-glucose  (cytoplasm)
   Genes: YHL012W

17. 1,3-beta-glucan synthase (arm)
   UDP-D-glucose => pmet_r_0005  (cytoplasm)
   Genes: GSC2 or FKS3 or (FKS1 and ELO2)

18. 1,3-beta-glucan synthase (No1)
   pmet_r_0005 [cytoplasm] + 2.0129e-05 prot_A0A0L8REL5 [cytoplasm] => (1->3)-beta-D-glucan [cell envelope] + H+ [cytoplasm] + UDP [cytoplasm]
   Genes: GSC2

19. 1,3-beta-glucan synthase (No2)
   pmet_r_0005 [cytoplasm] + 2.0129e-05 prot_A0A0L8RNH6 [cytoplasm] => (1->3)-beta-D-glucan [cell envelope] + H+ [cytoplasm] + UDP [cytoplasm]
   Genes: ELO2

20. glycogen (starch) synthase (No1)
   H2O + UDP-D-glucose + 6.1387e-07 prot_A0A0L8RK17 => glycogen + H+ + UDP  (cytoplasm)
   Genes: GSY1

21. glucan 1,4-alpha-glucosidase, EC 2.4.1.25, 3.2.1.33
   glycogen + H2O => D-glucose  (cytoplasm)
   Genes: GDB1

22. glycogen phosphorylase (No1)
   glycogen + phosphate + 5.5006e-06 prot_A0A0L8RAK3 => D-glucose 1-phosphate  (cytoplasm)
   Genes: GPH1

23. UTP-glucose-1-phosphate uridylyltransferase (reversible) (arm)
   diphosphate + UDP-D-glucose => pmet_r_1084_REV  (cytoplasm)
   Genes: YHL012W or UGP1

24. UTP-glucose-1-phosphate uridylyltransferase (reversible) (No1)
   4.3745e-05 prot_A0A0L8RAR8 + pmet_r_1084_REV => D-glucose 1-phosphate + H+ + UTP  (cytoplasm)
   Genes: YHL012W

25. UTP-glucose-1-phosphate uridylyltransferase (reversible) (No2)
   4.3745e-05 prot_A0A0L8RFY6 + pmet_r_1084_REV => D-glucose 1-phosphate + H+ + UTP  (cytoplasm)
   Genes: UGP1

26. UTP-glucose-1-phosphate uridylyltransferase (No2)
   pmet_r_1084 + 6.9444e-06 prot_A0A0L8RFY6 => diphosphate + UDP-D-glucose  (cytoplasm)
   Genes: UGP1

27. hexokinase (D-glucose:ATP) (No2)
   4.9781e-06 prot_A0A0L8RL34 + pmet_r_0534 => ADP + D-glucose 6-phosphate + H+  (cytoplasm)

28. exo-1,3-beta-glucan glucohydrase, EC 3.2.1.58, 3.2.1.6
   (1->3)-beta-D-glucan + H2O => D-glucose  (extracellular)
   Genes: EXG2 or BGL2 or EXG1 or DSE4 or SPR1

29. glucan 1,4-alpha-glucosidase, vacuole, EC 3.2.1.3
   glycogen + H2O => D-glucose  (vacuole)
   Genes: SGA1

30. sucrose hydrolyzing enxyme, EC 3.2.1.26
   H2O + sucrose => D-fructose + D-glucose  (extracellular)
   Genes: SUC2

31. alpha,alpha-trehalase (arm)
   H2O + trehalose => pmet_r_0193  (vacuole)
   Genes: ATH1 or NTH2

32. alpha,alpha-trehalase (No1)
   pmet_r_0193 [vacuole] + 1.6633e-06 prot_A0A0L8RA90 [cytoplasm] => 2 D-glucose [vacuole]
   Genes: ATH1

33. alpha,alpha-trehalase (No2)
   pmet_r_0193 [vacuole] + 1.6633e-06 prot_A0A0L8RMR6 [cytoplasm] => 2 D-glucose [vacuole]
   Genes: NTH2

34. hexokinase (D-fructose:ATP) (arm)
   ATP + D-fructose => pmet_r_0533  (cytoplasm)
   Genes: YLR446W or HXK1 or HXK2

35. hexokinase (D-fructose:ATP) (No1)
   pmet_r_0533 + 4.9781e-06 prot_A0A0L8RF89 => ADP + D-fructose 6-phosphate + H+  (cytoplasm)
   Genes: YLR446W

36. hexokinase (D-fructose:ATP) (No2)
   pmet_r_0533 + 4.9781e-06 prot_A0A0L8RL34 => ADP + D-fructose 6-phosphate + H+  (cytoplasm)
   Genes: HXK2

37. hexokinase (D-mannose:ATP) (arm)
   ATP + D-mannose => pmet_r_0535  (cytoplasm)
   Genes: YLR446W or HXK1 or HXK2

38. hexokinase (D-mannose:ATP) (No1)
   4.9781e-06 prot_A0A0L8RF89 + pmet_r_0535 => ADP + D-mannose 6-phosphate + H+  (cytoplasm)
   Genes: YLR446W

39. hexokinase (D-mannose:ATP) (No2)
   4.9781e-06 prot_A0A0L8RL34 + pmet_r_0535 => ADP + D-mannose 6-phosphate + H+  (cytoplasm)
   Genes: HXK2

40. phosphopentomutase, EC 5.4.2.2, 5.4.2.7
   alpha-D-ribose 1-phosphate(2-) => ribose-5-phosphate  (cytoplasm)
   Genes: PGM1 or PGM2 or PRM15

41. phosphopentomutase (reversible), EC 5.4.2.2, 5.4.2.7
   ribose-5-phosphate => alpha-D-ribose 1-phosphate(2-)  (cytoplasm)
   Genes: PGM1 or PGM2 or PRM15